Tricarboxylic acid cycle in Blastomyces parvus

Class: Carbohydrate metabolism. Proteins placed by automatic annotation (unreviewed entries).

Sub-pathway: succinate from succinyl-CoA (ligase route)
Step 1 of 1: succinate--CoA ligase (ADP-forming) (EC 6.2.1.5). Genes: GX51_08122 (A0A2B7WGR2), GX51_01154 (A0A2B7XAG1)
  succinate + ATP + CoA = succinyl-CoA + ADP + phosphate [RHEA:17661]

Sub-pathway: fumarate from succinate (eukaryal route)
Step 1 of 1: succinate dehydrogenase (EC 1.3.5.1). Genes: GX51_03044 (A0A2B7X972), GX51_01867 (A0A2B7XEZ8), GX51_01498 (A0A2B7XFX5)
  a quinone + succinate = fumarate + a quinol [RHEA:40523]
